L-tyrosine biosynthesis in Photobacterium proteolyticum

Class: Amino-acid biosynthesis. Proteins placed by automatic annotation (unreviewed entries).

Sub-pathway: (4-hydroxyphenyl)pyruvate from prephenate (NAD(+) route)
Step 1 of 1: prephenate dehydrogenase (EC 1.3.1.12); chorismate mutase (EC 5.4.99.5). Genes: tyrA (BIT28_27870, A0A1Q9GTQ6)
  prephenate + NAD(+) = 3-(4-hydroxyphenyl)pyruvate + CO2 + NADH [RHEA:13869]
  chorismate = prephenate [RHEA:13897]
